A KEGG organism pathway
Organism: Garra rufa (doctor fish) (Eukaryotes > Animals > Fishes > Cypriniformes)
Derived from the reference map by orthology, which does not show that the pathway is active here.

## Reactions
* UDP-alpha-D-galactose + Procollagen 5-hydroxy-L-lysine <=> UDP + 5-(D-Galactosyloxy)-L-lysine-procollagen (R03380, EC 2.4.1.50). Catalysed by collagen beta-1,O-galactosyltransferase: colgalt2b (141286883), cercam (141299080), colgalt1b (141335982), colgalt1a (141344618), colgalt2a (141344862).
* UDP-N-acetyl-D-galactosamine + [Protein]-L-serine <=> UDP + Tn antigen (R05907, EC 2.4.1.41). Catalysed by polypeptide N-acetylgalactosaminyltransferase: galnt14 (141283265), galnt4 (141289466), galnt12 (141289548), 141291481, galnt6 (141291518), galnt11 (141300687), galnt8a.1 (141301209), galnt18a (141301384), 141301568, galnt2 (141325354), galnt18b (141330948), 141333529, galnt9 (141335168), galnt7 (141336039), galntl6 (141336880), galnt3 (141340578), galnt13 (141340648), 141340679, galnt1 (141342217), galnt17 (141345329).
* UDP-D-galactose + Tn antigen <=> UDP + Thomsen-Friedenreich antigen (R05908, EC 2.4.1.122). Catalysed by glycoprotein-N-acetylgalactosamine 3-beta-galactosyltransferase: c1galt1a (141289483), c1galt1la (141291422), c1galt1lb (141347016); C1GALT1-specific chaperone 1: c1galt1c1 (141288546).
* Dolichyl phosphate D-mannose + [Protein]-L-serine <=> Dolichyl phosphate + G13027 (R07620, EC 2.4.1.109). Catalysed by dolichyl-phosphate-mannose-protein mannosyltransferase: pomt2 (141295704), pomt1 (141335668).
* UDP-D-xylose + G13051 <=> UDP + G03532 (R09290, EC 2.4.2.42). Catalysed by UDP-D-xylose:beta-D-glucoside alpha-1,3-D-xylosyltransferase: gxylt1a (141301827), gxylt1b (141333361), gxylt2 (141346780).
* GDP-L-fucose + [Protein]-L-serine <=> GDP + G13052 (R09295, EC 2.4.1.221). Catalysed by peptide-O-fucosyltransferase: pofut1 (141291449), pofut2 (141340916).
* UDP-N-acetyl-D-glucosamine + G13052 <=> UDP + G13053 (R09296, EC 2.4.1.222). Catalysed by fringe: mfng (141338658).
* CMP-N-acetylneuraminate + G13054 <=> CMP + G05914 (R09297, EC 2.4.3.6). Catalysed by N-acetyllactosaminide alpha-2,3-sialyltransferase (sialyltransferase 6): st3gal3b (141344069), st3gal3a (141346532).
* CMP-N-acetylneuraminate + G13054 <=> CMP + G10982 (R09298, EC 2.4.3.1). Catalysed by beta-galactoside alpha-2,6-sialyltransferase (sialyltransferase 2): st6gal2a (141340443), st6gal2b (141346698).
* UDP-D-galactose + G13053 <=> UDP + G13054 (R09299, EC 2.4.1.-). Catalysed by beta-1,4-galactosyltransferase 1: b4galt1l (141288577), b4galt1 (141336507); beta-1,4-galactosyltransferase 3: b4galt3 (141290849), 141342626.
* UDP-N-acetyl-D-glucosamine + [Protein]-L-serine <=> UDP + G12573 (R09304, EC 2.4.1.255). Catalysed by protein O-GlcNAc transferase: 141288848; EGF domain-specific O-GlcNAc transferase: 141293473.
* UDP-D-glucose + [Protein]-L-serine <=> UDP + G13051 (R09315, EC 2.4.1.376). Catalysed by EGF-domain serine glucosyl/xylosyltransferase: 141336711, poglut1 (141337363).
* UDP-D-glucose + G13052 <=> UDP + G10981 (R09316, EC 2.4.1.-). Catalysed by UDP-glucose:O-linked fucose beta-1,3-glucosyltransferase: b3glctb (141298939).
* UDP-D-xylose + G03532 <=> UDP + G10913 (R12637, EC 2.4.2.62). Catalysed by xylosyl alpha-1,3-xylosyltransferase: xxylt1 (141293653).

## Other genes on the map
* pofut3 (141299248): peptide-O-fucosyltransferase [K09669; EC 2.4.1.221]
* pofut4 (141288383): peptide-O-fucosyltransferase [K11257; EC 2.4.1.221]

This pathway is Other types of O-glycan biosynthesis - Garra rufa (doctor fish).
KEGG pathway grf00514
Class: Metabolism > Glycan biosynthesis and metabolism

O-linked glycosylation is the attachment of monosaccharides to the hydroxyl groups of amino acids, mostly serine and threonine, and is found in eukaryotes, archaea and bacteria. O-glycans exhibit diverse types of modifications where the innermost monosaccharide is N-acetylgalactosamine (map00512), mannose in mammals (map00515), and others (this map) including N-acetylglucosamine, fucose, glucose, galactose, mannose in yeast and arabinose in plants.
